# Phosphotransferase system (PTS) - Abyssicoccus albus
KEGG pathway sbac02060
Organism: Abyssicoccus albus (Prokaryotes > Bacteria > Bacilli > Abyssicoccus)
Projected from a reference pathway through KEGG orthologs, so not all of it need apply to this organism.
Class: Environmental Information Processing > Membrane transport

[Interactions and regulation (reference wiring, genes placed by orthology)]
Key: -> activation, -| inhibition, => induced expression, =| repressed expression, --- binding, -+- dissociation, ..> indirect effect, -/- lost interaction, ... state change.
BVH56_02840 [ptsI] -> BVH56_02835 [ptsH] (phosphorylation)
BVH56_02835 [ptsH] -> BVH56_04345 [crr]; BVH56_06940 [scrA]; the complex of BVH56_08635 [treB] + BVH56_04345 [crr]; the complex of BVH56_03115 [srlE] + BVH56_03120 [srlB] + srlA; BVH56_04515 [ptsG] (phosphorylation)
BVH56_04345 [crr] is linked to D-Glucose 6-phosphate (relation type not given)
BVH56_04515 [ptsG] is linked to D-Glucose 6-phosphate (relation type not given)
BVH56_04345 [crr] is linked to Maltose 6'-phosphate/D-Glucose 6-phosphate (relation type not given)
BVH56_06940 [scrA] is linked to Sucrose 6-phosphate (relation type not given)
BVH56_04345 [crr] is linked to Arbutin 6-phosphate/Salicin 6-phosphate/6-Phospho-beta-D-glucosyl-(1,4)-D-glucose (relation type not given)
BVH56_04345 [crr] is linked to N-Acetylmuramic acid 6-phosphate (relation type not given)
The complex of BVH56_08635 [treB] + BVH56_04345 [crr] is linked to alpha,alpha'-Trehalose 6-phosphate (relation type not given)
The complex of BVH56_03115 [srlE] + BVH56_03120 [srlB] + srlA is linked to Sorbitol 6-phosphate (relation type not given)
BVH56_02835 [ptsH] -> BVH56_01870 [fruA] (phosphorylation)
D-Glucose is linked to BVH56_04345 [crr] (relation type not given)
BVH56_01875 [fruK] is linked to beta-D-Fructose 1,6-bisphosphate (relation type not given)
Maltose/D-Glucose is linked to BVH56_04345 [crr] (relation type not given)
D-Glucose/D-Glucoside is linked to BVH56_04515 [ptsG] (relation type not given)
Sucrose is linked to BVH56_06940 [scrA] (relation type not given)
Arbutin/Salicin/Cellobiose is linked to BVH56_04345 [crr] (relation type not given)
alpha,alpha-Trehalose is linked to the complex of BVH56_08635 [treB] + BVH56_04345 [crr] (relation type not given)
N-Acetylmuramate is linked to BVH56_04345 [crr] (relation type not given)
D-Sorbitol is linked to the complex of BVH56_03115 [srlE] + BVH56_03120 [srlB] + srlA (relation type not given)

[Genes]
BVH56_02840: phosphoenolpyruvate--protein phosphotransferase [K08483; EC 2.7.3.9]
BVH56_02835: phosphocarrier protein HPr [K02784]
BVH56_04515: PTS glucose transporter subunit IICBA [K20118; EC 2.7.1.199]
BVH56_04345: PTS glucose transporter subunit IIA [K02777; EC 2.7.1.-]
BVH56_06940: PTS sugar transporter subunit IIA [K02810; EC 2.7.1.211]
BVH56_08635: PTS trehalose transporter subunit IIBC [K02819; EC 2.7.1.201]
BVH56_03120: PTS sorbitol transporter subunit IIA [K02781; EC 2.7.1.198]
BVH56_03115: PTS sorbitol transporter subunit IIB [K02782; EC 2.7.1.198]
srlA (BVH56_03110): PTS glucitol/sorbitol transporter subunit IIC [K02783]
BVH56_01870: PTS fructose transporter subunit IIA [K02770; EC 2.7.1.202]
BVH56_01875: 1-phosphofructokinase [K00882; EC 2.7.1.56]
